Pathway: Two-component system - Brevibacillus choshinensis
KEGG pathway bchs02020
Organism: Brevibacillus choshinensis (Prokaryotes > Bacteria > Bacilli > Brevibacillus)
Projected from a reference pathway through KEGG orthologs, so not all of it need apply to this organism.
Only part of this genome's gene assignments is listed here.
Class: Environmental Information Processing > Signal transduction

Two-component signal transduction systems enable bacteria to sense, respond, and adapt to changes in their environment or in their intracellular state. Each two-component system consists of a sensor protein-histidine kinase (HK) and a response regulator (RR). In the prototypical two-component pathway, the sensor HK phosphorylates its own conserved His residue in response to a signal(s) in the environment. Subsequently, the phosphoryl group of HK is transferred onto a specific Asp residue on the RR. The activated RR can then effect changes in cellular physiology, often by regulating gene expression. Two-component pathways thus often enable cells to sense and respond to stimuli by inducing changes in transcription.

## Interactions and regulation (reference wiring, genes placed by orthology)
* Orthophosphate is linked to JNE38_07420 [phoR]/JNE38_21860 [phoR] (relation type not given).
* JNE38_07420 [phoR]/JNE38_21860 [phoR] activates JNE38_07415 [phoB1] by phosphorylation.
* JNE38_03525 [cssS] activates JNE38_00175 [cssR]/JNE38_03530 [cssR] by phosphorylation.
* JNE38_00175 [cssR]/JNE38_03530 [cssR] induces expression of JNE38_25940 [degP]/JNE38_30280 [degP].
* JNE38_28450 [degS] activates JNE38_28445 [degU] by phosphorylation.
* Potassium cation activates JNE38_02205 [kdpD].
* Bacitracin/Ramoplanin A2/Vancomycin is linked to JNE38_02520 [liaS]/JNE38_04770 [liaS] (relation type not given).
* JNE38_02520 [liaS]/JNE38_04770 [liaS] activates JNE38_04775 [liaR] by phosphorylation.
* JNE38_04775 [liaR] induces expression of JNE38_02520 [liaS]/JNE38_04770 [liaS] and JNE38_04775 [liaR].
* JNE38_03865 [desK] activates JNE38_03870 [desR] by phosphorylation.
* JNE38_03870 [desR] induces expression of JNE38_03860 [FAD6].
* Oxygen is linked to JNE38_12510 [resE] (relation type not given).
* JNE38_12510 [resE] activates JNE38_12505 [resD] by phosphorylation.
* JNE38_12505 [resD] induces expression of JNE38_26990 [COX15].
* Oxygen is linked to JNE38_02265 [nreB] (relation type not given).
* JNE38_02265 [nreB] activates JNE38_02270 [nreC] by phosphorylation.
* JNE38_02270 [nreC] induces expression of JNE38_02265 [nreB] and JNE38_02270 [nreC].
* Acetoacetate is linked to atoS (relation type not given).
* atoS activates JNE38_04220 [atoC] by phosphorylation.
* JNE38_04220 [atoC] induces expression of JNE38_11040 [atoD]/JNE38_16365 [atoD]/JNE38_22780 [atoD], JNE38_11045 [atoA]/JNE38_16360 [atoA]/JNE38_22775 [atoA] and JNE38_09180 [ACAT] group (JNE38_09180 [ACAT], JNE38_16355 [ACAT], JNE38_27080 [ACAT], JNE38_28770 [ACAT], JNE38_29005 [ACAT]).
* JNE38_03180 [yxdK] activates JNE38_03175 [yxdJ] by phosphorylation.
* JNE38_02035 [ciaH] inhibits JNE38_02030 [ciaR].
* JNE38_02030 [ciaR] induces expression of JNE38_02030 [ciaR] and JNE38_02035 [ciaH].
* The complex of JNE38_17820 [cheA] + JNE38_07535 [mcp]/JNE38_16895 [mcp]/JNE38_29335 [mcp] activates JNE38_17870 [cheY] group (JNE38_17870 [cheY], JNE38_22665 [cheY], JNE38_26820 [cheY], JNE38_29915 [cheY]) and JNE38_17825 [cheB] by phosphorylation.
* JNE38_17825 [cheB] inhibits JNE38_07535 [mcp]/JNE38_16895 [mcp]/JNE38_29335 [mcp] by demethylation.
* JNE38_12775 [cheR] activates JNE38_07535 [mcp]/JNE38_16895 [mcp]/JNE38_29335 [mcp] by methylation.
* JNE38_06860 [arlS]/JNE38_18345 [arlS]/JNE38_18380 [arlS] activates JNE38_06855 [arlR]/JNE38_18350 [arlR]/JNE38_18385 [arlR] by phosphorylation.
* JNE38_08655 [nisR] induces expression of JNE38_08655 [nisR].
* JNE38_14650 [kinB] group (JNE38_14650 [kinB], JNE38_19055 [kinB], JNE38_22885 [kinB], JNE38_27675 [kinB], JNE38_29740 [kinB]) activates JNE38_28960 [spo0F] by phosphorylation.
* JNE38_06830 [kinA] group (JNE38_06830 [kinA], JNE38_07185 [kinA], JNE38_11965 [kinA], JNE38_16820 [kinA], JNE38_27925 [kinA]) activates JNE38_28960 [spo0F] by phosphorylation.
* JNE38_00535 [kinE] activates JNE38_28960 [spo0F] and spo0A by phosphorylation.
* Succinate/Fumarate is linked to JNE38_06745 [dctS] (relation type not given).
* JNE38_06745 [dctS] activates JNE38_06750 [dctR] by phosphorylation.
* JNE38_24915 [dctP] activates JNE38_06745 [dctS].
* JNE38_02310 [lytS]/JNE38_11475 [lytS]/JNE38_22755 [lytS] activates JNE38_02305 [lytT]/JNE38_11480 [lytT]/JNE38_22750 [lytT] by phosphorylation.
* L-Glutamine is linked to JNE38_02125 [glnK]/JNE38_04425 [glnK]/JNE38_24305 [glnK] (relation type not given).
* JNE38_02125 [glnK]/JNE38_04425 [glnK]/JNE38_24305 [glnK] activates JNE38_02130 [glnL]/JNE38_04430 [glnL]/JNE38_24300 [glnL] by phosphorylation.
* JNE38_02130 [glnL]/JNE38_04430 [glnL]/JNE38_24300 [glnL] induces expression of glsA.
* JNE38_03560 [yesM]/JNE38_24190 [yesM] activates JNE38_03555 [yesN]/JNE38_22075 [yesN] by phosphorylation.

## Genes
* JNE38_07335: NAD-dependent malic enzyme [K00027; EC 1.1.1.38]
* JNE38_02100: cytochrome ubiquinol oxidase subunit I [K00425; EC 7.1.1.7]
* JNE38_02095: cytochrome d ubiquinol oxidase subunit II [K00426; EC 7.1.1.7]
* JNE38_12775: protein-glutamate O-methyltransferase CheR [K00575; EC 2.1.1.80]
* JNE38_09180: acetyl-CoA C-acetyltransferase [K00626; EC 2.3.1.9]
* JNE38_16355: thiolase family protein [K00626; EC 2.3.1.9]
* JNE38_27080: thiolase family protein [K00626; EC 2.3.1.9]
* JNE38_28770: acetyl-CoA C-acetyltransferase [K00626; EC 2.3.1.9]
* JNE38_29005: acetyl-CoA C-acetyltransferase [K00626; EC 2.3.1.9]
* JNE38_11040: CoA transferase subunit A [K01034; EC 2.8.3.8, 2.8.3.9]
* JNE38_16365: CoA transferase subunit A [K01034; EC 2.8.3.8, 2.8.3.9]
* JNE38_22780: CoA transferase subunit A [K01034; EC 2.8.3.8, 2.8.3.9]
* JNE38_11045: 3-oxoacid CoA-transferase subunit B [K01035; EC 2.8.3.8, 2.8.3.9]
* JNE38_16360: CoA transferase subunit B [K01035; EC 2.8.3.8, 2.8.3.9]
* JNE38_22775: 3-oxoacid CoA-transferase subunit B [K01035; EC 2.8.3.8, 2.8.3.9]
* glsA (JNE38_11750): glutaminase A [K01425; EC 3.5.1.2]
* kdpA (JNE38_02190): potassium-transporting ATPase potassium-binding subunit [K01546]
* kdpB (JNE38_02195): potassium-transporting ATPase subunit KdpB [K01547; EC 7.2.2.6]
* kdpC (JNE38_02200): potassium-transporting ATPase KdpC subunit [K01548]
* JNE38_07815: CoA ester lyase [K01644; EC 4.1.3.34]
* wecB (JNE38_28820): UDP-N-acetylglucosamine 2-epimerase (non-hydrolyzing) [K01791; EC 5.1.3.14]
* glnA (JNE38_17345): type I glutamate--ammonia ligase [K01915; EC 6.3.1.2]
* glnA (JNE38_26740): type I glutamate--ammonia ligase [K01915; EC 6.3.1.2]
* JNE38_26990: heme A synthase [K02259; EC 1.17.99.9]
* JNE38_00985: CpaF family protein [K02283; EC 7.4.2.8]
* tadA (JNE38_01050): Flp pilus assembly complex ATPase component TadA [K02283; EC 7.4.2.8]
* JNE38_03270: CpaF family protein [K02283; EC 7.4.2.8]
* dnaA (JNE38_00005): chromosomal replication initiator protein [K02313]
* flgM (JNE38_28420): negative regulator of flagellin synthesis FlgM [K02398]
* JNE38_09095: nucleotide sugar dehydrogenase [K02472; EC 1.1.1.336]
* JNE38_28960: response regulator [K02490]
* JNE38_06830: PAS domain S-box protein [K02491; EC 2.7.13.3]
* JNE38_07185: PAS domain S-box protein [K02491; EC 2.7.13.3]
* JNE38_11965: PAS domain S-box protein [K02491; EC 2.7.13.3]
* JNE38_16820: PAS domain S-box protein [K02491; EC 2.7.13.3]
* JNE38_27925: PAS domain S-box protein [K02491; EC 2.7.13.3]
* rpoN (JNE38_27905): RNA polymerase sigma-54 factor [K03092]
* JNE38_07535: methyl-accepting chemotaxis protein [K03406]
* JNE38_16895: MCP four helix bundle domain-containing protein [K03406]
* JNE38_29335: chemotaxis protein [K03406]
* JNE38_17820: chemotaxis protein CheA [K03407; EC 2.7.13.3]
* JNE38_17825: chemotaxis response regulator protein-glutamate methylesterase [K03412; EC 3.1.1.61, 3.5.1.44]
* JNE38_17870: response regulator [K03413]
* JNE38_22665: response regulator [K03413]
* JNE38_26820: response regulator [K03413]
* JNE38_29915: response regulator [K03413]
* csrA (JNE38_28390): carbon storage regulator [K03563]
* JNE38_25940: trypsin-like peptidase domain-containing protein [K04771; EC 3.4.21.107]
* JNE38_30280: trypsin-like peptidase domain-containing protein [K04771; EC 3.4.21.107]
* JNE38_14005: D-alanyl-D-alanine carboxypeptidase family protein [K07260; EC 3.4.17.14]
* JNE38_18530: M15 family metallopeptidase [K07260; EC 3.4.17.14]
* JNE38_07420: HAMP domain-containing protein [K07636; EC 2.7.13.3]
* JNE38_21860: two-component sensor histidine kinase [K07636; EC 2.7.13.3]
* JNE38_02205: universal stress protein [K07646; EC 2.7.13.3]
* JNE38_03525: HAMP domain-containing histidine kinase [K07650; EC 2.7.13.3]
* JNE38_12510: HAMP domain-containing protein [K07651; EC 2.7.13.3]
* JNE38_07415: response regulator transcription factor [K07658]
* JNE38_02360: response regulator transcription factor [K07668]
* JNE38_08100: response regulator transcription factor [K07668]
* JNE38_30310: response regulator transcription factor [K07668]
* JNE38_02265: PAS domain S-box protein [K07683; EC 2.7.13.3]
* JNE38_28445: response regulator transcription factor [K07692]
* JNE38_03870: response regulator transcription factor [K07693]
* JNE38_02270: response regulator transcription factor [K07696]
* JNE38_14650: HAMP domain-containing histidine kinase [K07697; EC 2.7.13.3]
* JNE38_19055: HAMP domain-containing histidine kinase [K07697; EC 2.7.13.3]
* JNE38_22885: two-component sensor histidine kinase [K07697; EC 2.7.13.3]
* JNE38_27675: GHKL domain-containing protein [K07697; EC 2.7.13.3]
* JNE38_29740: HAMP domain-containing histidine kinase [K07697; EC 2.7.13.3]
* spo0A (JNE38_12180): sporulation transcription factor Spo0A [K07699]
* JNE38_02310: histidine kinase [K07704; EC 2.7.13.3]
* JNE38_11475: histidine kinase [K07704; EC 2.7.13.3]
* JNE38_22755: sensor histidine kinase [K07704; EC 2.7.13.3]
* JNE38_02305: response regulator transcription factor [K07705]
* JNE38_11480: response regulator transcription factor [K07705]
* JNE38_22750: response regulator transcription factor [K07705]
* atoS (JNE38_04215): two-component system sensor histidine kinase AtoS [K07710; EC 2.7.13.3]
* JNE38_04220: sigma-54-dependent Fis family transcriptional regulator [K07714]
* JNE38_02125: sensor histidine kinase [K07717; EC 2.7.13.3]
* JNE38_04425: sensor histidine kinase [K07717; EC 2.7.13.3]
* JNE38_24305: sensor histidine kinase [K07717; EC 2.7.13.3]
* JNE38_03560: sensor histidine kinase [K07718; EC 2.7.13.3]
* JNE38_24190: sensor histidine kinase [K07718; EC 2.7.13.3]
* JNE38_02130: response regulator [K07719]
* JNE38_04430: response regulator [K07719]
* JNE38_24300: response regulator [K07719]
* JNE38_03555: response regulator [K07720]
* JNE38_22075: helix-turn-helix domain-containing protein [K07720]
* JNE38_00175: response regulator transcription factor [K07770]
* JNE38_03530: response regulator transcription factor [K07770]
* JNE38_12505: response regulator transcription factor [K07775]
* JNE38_28450: histidine kinase [K07777; EC 2.7.13.3]
* JNE38_03865: sensor histidine kinase [K07778; EC 2.7.13.3]
* JNE38_06570: M15 family metallopeptidase [K08641; EC 3.4.13.22]
* JNE38_03670: ATP-binding cassette domain-containing protein [K09697; EC 7.2.2.4]
* JNE38_03860: fatty acid desaturase [K10255; EC 1.14.19.23, 1.14.19.45]
* JNE38_02520: sensor histidine kinase [K11617; EC 2.7.13.3]
* JNE38_04770: sensor histidine kinase [K11617; EC 2.7.13.3]
* JNE38_04775: response regulator transcription factor [K11618]
* JNE38_03180: sensor histidine kinase [K11633; EC 2.7.13.3]
* JNE38_03175: response regulator transcription factor [K11634]
* JNE38_24915: TRAP transporter substrate-binding protein [K11688]
* JNE38_06745: sensor histidine kinase [K11691; EC 2.7.13.3]
* JNE38_06750: response regulator [K11692]
* JNE38_00535: PAS domain-containing protein [K13533; EC 2.7.13.3]
* JNE38_02035: HAMP domain-containing histidine kinase [K14982; EC 2.7.13.3]
* JNE38_02030: response regulator transcription factor [K14983]
* JNE38_03590: VanW family protein [K18346]
* JNE38_06860: HAMP domain-containing histidine kinase [K18940; EC 2.7.13.3]
* JNE38_18345: HAMP domain-containing histidine kinase [K18940; EC 2.7.13.3]
* JNE38_18380: HAMP domain-containing protein [K18940; EC 2.7.13.3]
* JNE38_06855: response regulator transcription factor [K18941]
* JNE38_18350: response regulator transcription factor [K18941]
* JNE38_18385: response regulator transcription factor [K18941]
* JNE38_08655: response regulator transcription factor [K20488]
* JNE38_04210: low molecular weight phosphotyrosine protein phosphatase [K25307; EC 3.1.3.48]
